Secondary metabolism > terpenoids > carotenoid biosynthesis > carotenes > phytoene synthase (PSY)
Brassica rapa, MapMan bin assignment (PLAZA 5.0)

Identifier: 9.1.6.1.1
Parent bin: Secondary metabolism > terpenoids > carotenoid biosynthesis > carotenes

Genes assigned to this bin (3):
- BraA02t05366Z
- BraA03t10143Z
- BraA10t44275Z
